# Amino acid metabolism > biosynthesis > shikimate family > shikimate pathway > shikimate kinase

Organism: Trifolium pratense
Source: MapMan bin assignment (PLAZA 5.0)

Genes assigned to this bin (2):
- TPR.G36708
- TPR.G2181

Identifier: 4.1.5.1.4
Parent bin: Amino acid metabolism > biosynthesis > shikimate family > shikimate pathway
